Cell cycle organisation > cell cycle control > cyclin-dependent regulation > cyclin activities > cyclin (CYCJ)
Allium sativum, MapMan bin assignment (PLAZA 5.0)

Identifier: 13.1.1.1.6
Parent bin: Cell cycle organisation > cell cycle control > cyclin-dependent regulation > cyclin activities

Genes assigned to this bin (2):
- Asa2G00709
- Asa4G04503
